Glycine cleavage in Dactylosporangium aurantiacum NRRL B-8018

Genome GCF_025264705.1 (Actinomycetota); 5 of 5 orthologous groups present.

- GcvP1, Glycine cleavage system protein P (pyridoxal-binding), N-terminal domain (COG0403; EC 1.4.4.2): Daura_RS27025 (WP_033357334.1, 942 aa)
  N(6)-[(R)-lipoyl]-L-lysyl-[glycine-cleavage complex H protein] + glycine + H(+) = N(6)-[(R)-S(8)-aminomethyldihydrolipoyl]-L-lysyl-[glycine-cleavage complex H protein] + CO2
- GcvP2, Glycine cleavage system protein P (pyridoxal-binding), C-terminal domain (COG1003; EC 1.4.4.2): Daura_RS27025 (WP_033357334.1, 942 aa)
  N(6)-[(R)-lipoyl]-L-lysyl-[glycine-cleavage complex H protein] + glycine + H(+) = N(6)-[(R)-S(8)-aminomethyldihydrolipoyl]-L-lysyl-[glycine-cleavage complex H protein] + CO2
- GcvT, Glycine cleavage system protein T (aminomethyltransferase) (COG0404; EC 2.1.2.10): Daura_RS07955 (WP_033357856.1, 810 aa), Daura_RS35945 (WP_033358801.1, 806 aa), Daura_RS39645 (WP_052386765.1, 104 aa), Daura_RS43540 (WP_033362494.1, 365 aa)
  N(6)-[(R)-S(8)-aminomethyldihydrolipoyl]-L-lysyl-[protein] + (6S)-5,6,7,8-tetrahydrofolate = N(6)-[(R)-dihydrolipoyl]-L-lysyl-[protein] + (6R)-5,10-methylene-5,6,7,8-tetrahydrofolate + NH4(+)
- GcvH, Glycine cleavage system protein H (lipoate-binding) (COG0509): Daura_RS36075 (WP_033358821.1, 127 aa)
- Lpd, Dihydrolipoyl dehydrogenase (COG1249; EC 1.8.1.4): Daura_RS04540 (WP_033358354.1, 467 aa), Daura_RS27170 (WP_033357355.1, 456 aa), Daura_RS36380 (WP_033358971.1, 467 aa), Daura_RS43145 (WP_033362553.1, 463 aa), Daura_RS43555 (WP_052387567.1, 475 aa)
  N(6)-[(R)-dihydrolipoyl]-L-lysyl-[protein] + NAD(+) = N(6)-[(R)-lipoyl]-L-lysyl-[protein] + NADH + H(+)
